Nutrient uptake > phosphorus assimilation
Lolium perenne, MapMan bin assignment (PLAZA 5.0)

Identifier: 25.3
Parent bin: Nutrient uptake
Child terms with annotated genes: Nutrient uptake > phosphorus assimilation > phosphate signalling (5); Nutrient uptake > phosphorus assimilation > phosphate uptake (25); Nutrient uptake > phosphorus assimilation > phosphate homeostasis (4)

Nutrient uptake > phosphorus assimilation > phosphate signalling (5):
V3.Lp_chr2_0G5094, V3.Lp_chr3_0G8260, V3.Lp_chr4_0G17856, V3.Lp_chr4_0G21192, V3.Lp_chr4_0G2252

Nutrient uptake > phosphorus assimilation > phosphate uptake (25):
V3.Lp_chr4_0G3584, V3.Lp_chr7_0.1G662, V3.Lp_chr4_0G26262, V3.Lp_chr1_0G5812, V3.Lp_chr4_0G27494, V3.Lp_scaffold_356G10, V3.Lp_chr7_0.1G8106, V3.Lp_chr4_0G26260, V3.Lp_chr4_0G17504, V3.Lp_chr4_0G26284, V3.Lp_chr2_0G24486, V3.Lp_chr5_0G3362, V3.Lp_chr2_0G1556, V3.Lp_scaffold_356G2, V3.Lp_chr7_0.1G10882, V3.Lp_chr5_0G12652, V3.Lp_chr7_0.1G1994, V3.Lp_chr7_0.1G3286, V3.Lp_chr2_0G1550, V3.Lp_chr5_0G18028, V3.Lp_chr4_0G26264, V3.Lp_chr7_0.1G3158, V3.Lp_chr3_0G14146, V3.Lp_chr7_0.1G4760, V3.Lp_chr2_0G10812

Nutrient uptake > phosphorus assimilation > phosphate homeostasis (4):
V3.Lp_chr3_0G5402, V3.Lp_chr4_0G8714, V3.Lp_chr6_0G20270, V3.Lp_chr1_0G17980
